Glyoxylate and dicarboxylate metabolism - Brevibacillus parabrevis
KEGG pathway bpab00630
Organism: Brevibacillus parabrevis (Prokaryotes > Bacteria > Bacilli > Brevibacillus)
Genes are placed on KEGG's reference pathway by orthology. The organism may not use every step.
Class: Metabolism > Carbohydrate metabolism

[Glyoxylate cycle (module M00012, complete in this genome)]
1. Acetyl-CoA + Oxaloacetate <=> Citrate. Citrate + CoA <=> Acetyl-CoA + H2O + Oxaloacetate (R00351, EC 2.3.3.1, 2.3.3.5). Catalysed by citrate synthase: PSE45_02580, mmgD (PSE45_27430), citZ (PSE45_06805).
2. Citrate <=> cis-Aconitate. Citrate <=> cis-Aconitate + H2O (R01325, EC 4.2.1.3). Catalysed by aconitate hydratase: acnA (PSE45_19720).
3. cis-Aconitate <=> Isocitrate. Isocitrate <=> cis-Aconitate + H2O (R01900, EC 4.2.1.3). Catalysed by aconitate hydratase: acnA.
4. Isocitrate => Glyoxylate. Isocitrate <=> Succinate + Glyoxylate (R00479, EC 4.1.3.1). Catalysed by isocitrate/methylisocitrate lyase: aceA (PSE45_00255).
5. Acetyl-CoA + Glyoxylate <=> (S)-Malate. (S)-Malate + CoA <=> Acetyl-CoA + H2O + Glyoxylate (R00472, EC 2.3.3.9). Catalysed by malate synthase: aceB (PSE45_00250).
6. (S)-Malate <=> Oxaloacetate. (S)-Malate + NAD+ <=> Oxaloacetate + NADH + H+ (R00342, EC 1.1.1.37). Catalysed by malate dehydrogenase: mdh (PSE45_06815), mdh (PSE45_26585).

[Propanoyl-CoA metabolism, propanoyl-CoA => succinyl-CoA (module M00741, partly present)]
1. Propanoyl-CoA => (S)-Methylmalonyl-CoA. ATP + Propanoyl-CoA + HCO3- <=> ADP + Orthophosphate + (S)-Methylmalonyl-CoA (R01859, EC 6.4.1.3). Catalysed by propionyl-CoA carboxylase beta subunit: PSE45_13370.
2. (S)-Methylmalonyl-CoA => (R)-Methylmalonyl-CoA. (R)-Methylmalonyl-CoA <=> (S)-Methylmalonyl-CoA (R02765, EC 5.1.99.1). Catalysed by methylmalonyl-CoA/ethylmalonyl-CoA epimerase: mce (PSE45_11735).
3. (R)-Methylmalonyl-CoA <=> Succinyl-CoA (R00833, EC 5.4.99.2). Catalysed by methylmalonyl-CoA mutase: PSE45_13355, scpA (PSE45_13360).

[Further reactions]
Acetyl-CoA => Acetoacetyl-CoA. 2 Acetyl-CoA <=> CoA + Acetoacetyl-CoA (R00238, EC 2.3.1.9). Catalysed by acetyl-CoA C-acetyltransferase: PSE45_08350, PSE45_10830, PSE45_23885, PSE45_25950, PSE45_26155.
(2S)-Ethylmalonyl-CoA <=> (2R)-Ethylmalonyl-CoA (R09979, EC 5.1.99.1). Catalysed by methylmalonyl-CoA/ethylmalonyl-CoA epimerase: mce.
Glycolate + Oxygen <=> Glyoxylate + Hydrogen peroxide (R00475, EC 1.1.3.15). Catalysed by glycolate dehydrogenase FAD-linked subunit: PSE45_07630; glycolate dehydrogenase iron-sulfur subunit: PSE45_07635.
Hydrogen peroxide => Oxygen. 2 Hydrogen peroxide <=> Oxygen + 2 H2O (R00009, EC 1.11.1.6). Catalysed by catalase: PSE45_14215, PSE45_14350.
Glyoxylate + L-Glutamate => 2-Oxoglutarate + Glycine. Glycine + 2-Oxoglutarate <=> Glyoxylate + L-Glutamate (R00372, EC 2.6.1.-). Catalysed by 2-aminoadipate transaminase: PSE45_19630.
Glyoxylate => Glycine. L-Alanine + Glyoxylate <=> Pyruvate + Glycine (R00369, EC 2.6.1.-). Catalysed by 2-aminoadipate transaminase: PSE45_19630.
Glycine => L-Serine. 5,10-Methylenetetrahydrofolate + Glycine + H2O <=> Tetrahydrofolate + L-Serine (R00945, EC 2.1.2.1). Catalysed by glycine hydroxymethyltransferase: PSE45_07370, PSE45_26000.
Hydroxypyruvate => D-Glycerate. D-Glycerate + NAD+ <=> Hydroxypyruvate + NADH + H+ (R01388, EC 1.1.1.26). Catalysed by glyoxylate reductase: PSE45_22800.
Glycine => Ammonia. Glycine + Tetrahydrofolate + NAD+ <=> 5,10-Methylenetetrahydrofolate + Ammonia + CO2 + NADH + H+ (R01221, EC 1.4.1.27). Catalysed by glycine cleavage system P protein (glycine dehydrogenase) subunit 1: gcvPA (PSE45_07395), gcvPA (PSE45_11380), gcvPA (PSE45_27365); glycine cleavage system P protein (glycine dehydrogenase) subunit 2: gcvPB (PSE45_07400), gcvPB (PSE45_11385), gcvPB (PSE45_27370); dihydrolipoyl dehydrogenase: lpdA (PSE45_07365), lpdA (PSE45_11710), lpdA (PSE45_14865), lpdA (PSE45_15610), lpdA (PSE45_27530); glycine cleavage system T protein (aminomethyltransferase): gcvT (PSE45_07385), gcvT (PSE45_11375); glycine cleavage system H protein: gcvH (PSE45_07390), gcvH (PSE45_23185).
Formate <=> CO2. Formate + NAD+ <=> H+ + CO2 + NADH (R00519, EC 1.17.1.9). Catalysed by formate dehydrogenase major subunit: fdhF (PSE45_10730).
Glycolate => Glyoxylate. Glycolate + Acceptor <=> Glyoxylate + Reduced acceptor (R00476, EC 1.1.99.14). Catalysed by glycolate dehydrogenase FAD-linked subunit: PSE45_07630; glycolate dehydrogenase iron-sulfur subunit: PSE45_07635.
Glycolate <=> Glyoxylate. Glycolate + NAD+ <=> Glyoxylate + NADH + H+ (R00717, EC 1.1.1.26). Catalysed by glyoxylate reductase: PSE45_22800.
L-Glutamate => L-Glutamine. ATP + L-Glutamate + Ammonia <=> ADP + Orthophosphate + L-Glutamine (R00253, EC 6.3.1.2). Catalysed by glutamine synthetase: glnA (PSE45_15810), glnA (PSE45_23475).
D-Glycerate => 2-Phospho-D-glycerate. D-Glycerate + ATP <=> 2-Phospho-D-glycerate + ADP (R08572, EC 2.7.1.165). Catalysed by glycerate 2-kinase: PSE45_02495.
Acetate => Acetyl-CoA. ATP + Acetate + CoA <=> AMP + Diphosphate + Acetyl-CoA (R00235, EC 6.2.1.1). Catalysed by acetyl-CoA synthetase: acsA (PSE45_10425), PSE45_13015.
N-Formylderivatives => Formate. Formamide + H2O <=> Formate + Ammonia (R00524, EC 3.5.1.49). Catalysed by formamidase: PSE45_18390.
N-Formylderivatives => Formate. 10-Formyltetrahydrofolate + H2O <=> Formate + Tetrahydrofolate (R00944, EC 3.5.1.10). Catalysed by formyltetrahydrofolate deformylase: purU (PSE45_07410), purU (PSE45_23720).
N-Formylderivatives => Formate. L-Formylkynurenine + H2O <=> Formate + L-Kynurenine (R01959, EC 3.5.1.9). Catalysed by arylformamidase: PSE45_17350, kynB (PSE45_17370).
meso-Tartaric acid <=> 2-Hydroxy-3-oxosuccinate. meso-Tartaric acid + NAD+ <=> 2-Hydroxy-3-oxosuccinate + NADH + H+ (R02545, EC 1.1.1.93). Catalysed by tartrate dehydrogenase/decarboxylase / D-malate dehydrogenase: PSE45_26775.
(R,R)-Tartaric acid <=> 2-Hydroxy-3-oxosuccinate. (R,R)-Tartaric acid + NAD+ <=> 2-Hydroxy-3-oxosuccinate + NADH + H+ (R06180, EC 1.1.1.93). Catalysed by tartrate dehydrogenase/decarboxylase / D-malate dehydrogenase: PSE45_26775.

[Compounds on the reference map, across all species]
Oxygen; CO2; Ammonia; Pyruvate; Acetyl-CoA; L-Glutamate; 2-Oxoglutarate; Hydrogen peroxide; Acetate; Oxaloacetate; Glycine; Succinate; Glyoxylate; Formate; L-Glutamine; L-Serine; Succinyl-CoA; Propanoyl-CoA; Glycerone phosphate; Butanoyl-CoA; (S)-Malate; Citrate; Glycolate; Hydroxypyruvate; 3-Phospho-D-glycerate; Oxalate; D-Glycerate; Glycolaldehyde; Isocitrate; Oxalyl-CoA; Acetoacetyl-CoA; cis-Aconitate; meso-Tartaric acid; 2-Phospho-D-glycerate; (S)-Methylmalonyl-CoA; Formyl-CoA; Crotonoyl-CoA; Pentanoyl-CoA; (R,R)-Tartaric acid; Dihydroxyfumarate; 2-Phosphoglycolate; 4-Hydroxy-2-oxoglutarate; 2-Hydroxy-3-oxopropanoate; D-Ribulose 1,5-bisphosphate; (R)-Methylmalonyl-CoA; Ethylene glycol; Mesaconate; 3-Ethylmalate; 3-Oxalomalate; 3-Propylmalate; Formyl phosphate; 2-Hydroxy-3-oxoadipate; 2-Hydroxy-3-oxosuccinate; trans-2,3-Epoxysuccinate; (R)-3-Hydroxybutanoyl-CoA; L-threo-3-Methylaspartate; L-Malyl-CoA; L-erythro-3-Methylmalyl-CoA; 2-Methylfumaryl-CoA; N-Formylderivatives; (2S)-Ethylmalonyl-CoA; (2S)-Methylsuccinyl-CoA; (2R)-Ethylmalonyl-CoA; D-Ribulose 1-phosphate

[Modules complete in this genome]
Glyoxylate cycle (M00012)
Glycine cleavage system (M00621)

[Related pathways]
Glycolysis / Gluconeogenesis; Citrate cycle (TCA cycle); Pentose phosphate pathway; Ascorbate and aldarate metabolism; Fatty acid degradation; Purine metabolism; Alanine, aspartate and glutamate metabolism; Glycine, serine and threonine metabolism; Pyruvate metabolism; Carbon fixation by Calvin cycle; Vitamin B6 metabolism; Nitrogen metabolism
